(R)-mevalonate biosynthesis in Vespula pensylvanica

Class: Metabolic intermediate biosynthesis. Proteins placed by automatic annotation (unreviewed entries).

Sub-pathway: (R)-mevalonate from acetyl-CoA
Step 2 of 3: hydroxymethylglutaryl-CoA synthase (EC 2.3.3.10). Genes: H0235_005021 (A0A834P8M6)
  acetoacetyl-CoA + acetyl-CoA + H2O = (3S)-3-hydroxy-3-methylglutaryl-CoA + CoA + H(+) [RHEA:10188]
Step 3 of 3: hydroxymethylglutaryl-CoA reductase (NADPH) (EC 1.1.1.34). Genes: H0235_004014 (A0A834PD16)
  (R)-mevalonate + 2 NADP(+) + CoA = (3S)-3-hydroxy-3-methylglutaryl-CoA + 2 NADPH + 2 H(+) [RHEA:15989]
